Arachidonic acid metabolism - Glaciecola sp. 4H-3-7+YE-5
KEGG pathway gag00590
Organism: Glaciecola sp. 4H-3-7+YE-5 (Prokaryotes > Bacteria > other Gammaproteobacteria > Glaciecola)
Genes are placed on KEGG's reference pathway by orthology. The organism may not use every step.
Class: Metabolism > Lipid metabolism

[Reactions]
  Phosphatidylcholine <=> Arachidonate. Phosphatidylcholine + H2O <=> 1-Acyl-sn-glycero-3-phosphocholine + Arachidonate (R01317, EC 3.1.1.4). Catalysed by phospholipase A1/A2: Glaag_2180.
  Leukotriene A4 => Leukotriene B4. Leukotriene A4 + H2O <=> Leukotriene B4 (R03057, EC 3.3.2.6). Catalysed by leukotriene-A4 hydrolase: Glaag_1224.

[Compounds on the reference map, across all species]
Phosphatidylcholine; Arachidonate; Prostaglandin H2; Prostaglandin E2; Prostaglandin F2alpha; Prostaglandin D2; Leukotriene A4; Prostaglandin I2; Leukotriene B4; Leukotriene C4; Thromboxane A2; 20-Hydroxyleukotriene E4; 15-OxoETE; (5Z)-11alpha-Hydroxy-9,15-dioxoprostanoate; (5Z,13E)-11alpha-Hydroxy-9,15-dioxoprost-5,13-dienoate; (15S)-15-Hydroxy-5,8,11-cis-13-trans-eicosatetraenoate; (5Z,13E)-9alpha-Hydroxy-11,15-dioxoprosta-5,13-dienoate; 5(S)-HETE; 8(R)-HPETE; (5Z,13E)-6,9alpha-Epoxy-11alpha-hydroxy-15-oxoprosta-5,13-dienoate; 20-OH-Leukotriene B4; 5(S)-HPETE; 12-Keto-leukotriene B4; 20-COOH-Leukotriene B4; Leukotriene D4; Leukotriene E4; Prostaglandin A2; Prostaglandin B2; Prostaglandin C2; Prostaglandin G2; Prostaglandin J2; Delta-12-Prostaglandin J2; 11-epi-Prostaglandin F2alpha; 15-Keto-prostaglandin F2alpha; 6-Keto-prostaglandin F1alpha; 6-Keto-prostaglandin E1; Thromboxane B2; 11-Dehydro-thromboxane B2; 12(S)-HPETE; 15(S)-HPETE; Lipoxin A4; Lipoxin B4; Leukotriene F4; 9,11,15-Trihydroxy-prosta-5,13-dien-1-oic acid; 15-Deoxy-Delta12,14-PGJ2; 5-OxoETE; 20-HETE; 19(S)-HETE; 5,6-EET; 8,9-EET; 11,12-EET; 14,15-EET; 5,6-DHET; 8,9-DHET; 11,12-DHET; 14,15-DHET; 8(S)-HETE; 12(S)-HETE; 16(R)-HETE; 9(S)-HETE; 11(R)-HETE; 15H-11,12-EETA; 11,12,15-THETA; 2,3-Dinor-8-iso prostaglandin F2alpha; 2,3-Dinor-8-iso prostaglandin F1alpha; 12-OxoETE; Hepoxilin A3; Trioxilin A3; Hepoxilin B3; Trioxilin B3; 12(R)-HPETE; 11H-14,15-EETA; 11,14,15-THETA; 5,6-Epoxytetraene; 11(R)-HPETE; 9(S)-HPETE; 12(R)-HETE; 8(S)-HPETE; 8(R)-HETE
